Pathway: Carbapenem biosynthesis - Marinitoga piezophila
KEGG pathway mpz00332
Organism: Marinitoga piezophila (Prokaryotes > Bacteria > Thermotogota > Marinitoga)
Derived from the reference map by orthology, which does not show that the pathway is active here.
Class: Metabolism > Biosynthesis of other secondary metabolites

## Reactions
  L-Glutamate => L-Glutamyl 5-phosphate. ATP + L-Glutamate <=> ADP + L-Glutamyl 5-phosphate (R00239, EC 2.7.2.11). Catalysed by glutamate 5-kinase: Marpi_1972.
  L-Glutamyl 5-phosphate => L-Glutamate 5-semialdehyde. L-Glutamate 5-semialdehyde + Orthophosphate + NADP+ <=> L-Glutamyl 5-phosphate + NADPH + H+ (R03313, EC 1.2.1.41). Catalysed by glutamate-5-semialdehyde dehydrogenase: Marpi_1973.
